# RNA processing > RNA surveillance > exosome complex > EXO9 core complex > component RRP41

Organism: Brassica oleracea
Source: MapMan bin assignment (PLAZA 5.0)

Genes assigned to this bin (3):
- BolC8t51230H
- BolC6t37931H
- BolC6t37946H

Identifier: 16.4.1.1.2
Parent bin: RNA processing > RNA surveillance > exosome complex > EXO9 core complex
